Organism: Alaudala cheleensis. Proteins placed by automatic annotation (unreviewed entries).

Member: glucosylceramidase (EC 3.2.1.45); galactosylceramidase (EC 3.2.1.46). Genes: Gba_2 (ALACHE_R00027, A0A7L2BH07)
  cholesteryl 3-beta-D-glucoside + H2O = cholesterol + D-glucose [RHEA:11956]
  a beta-D-glucosyl-(1<->1')-N-acylsphing-4-enine + cholesterol = cholesteryl 3-beta-D-glucoside + an N-acylsphing-4-enine [RHEA:58264]
  a beta-D-glucosyl-(1<->1')-N-acylsphing-4-enine + H2O = an N-acylsphing-4-enine + D-glucose [RHEA:13269]
  beta-D-glucosyl-N-(9Z-octadecenoyl)-sphing-4E-enine + cholesterol = N-(9Z-octadecenoyl)-sphing-4-enine + cholesteryl 3-beta-D-glucoside [RHEA:58324]
  a beta-D-galactosyl-(1<->1')-N-acylsphing-4-enine + cholesterol = cholesteryl 3-beta-D-galactoside + an N-acylsphing-4-enine [RHEA:70235]
  a beta-D-galactosyl-(1<->1')-N-acylsphing-4-enine + H2O = D-galactose + an N-acylsphing-4-enine [RHEA:14297]
  1-(beta-D-galactosyl)-N-dodecanoylsphing-4-enine + cholesterol = cholesteryl 3-beta-D-galactoside + N-dodecanoylsphing-4-enine [RHEA:70255]
  a beta-D-xylosyl-(1<->1')-N-acylsphing-4-enine + cholesterol = cholesteryl 3-beta-D-xyloside + an N-acylsphing-4-enine [RHEA:70239]
  beta-D-glucosyl-N-octanoylsphing-4E-enine + cholesterol = N-octanoylsphing-4-enine + cholesteryl 3-beta-D-glucoside [RHEA:70303]
  beta-D-glucosyl-(1<->1')-N-(15Z-tetracosenoyl)-sphing-4-enine + cholesterol = N-(15Z-tetracosenoyl)-sphing-4-enine + cholesteryl 3-beta-D-glucoside [RHEA:70315]
  beta-D-glucosyl-N-dodecanoylsphing-4-enine + cholesterol = N-dodecanoylsphing-4-enine + cholesteryl 3-beta-D-glucoside [RHEA:70307]
  beta-D-xylosyl-(1<->1')-N-(9Z-octadecenoyl)-sphing-4-enine + cholesterol = cholesteryl 3-beta-D-xyloside + N-(9Z-octadecenoyl)-sphing-4-enine [RHEA:70251]
  beta-D-glucosyl-(1<->1)-N-octadecanoylsphing-4-enine + cholesterol = cholesteryl 3-beta-D-glucoside + N-octadecanoylsphing-4-enine [RHEA:70311]
Member: galactosylceramidase (EC 3.2.1.46); glucosylceramidase (EC 3.2.1.45). Genes: Gba_0 (ALACHE_R00022, A0A7L2BCJ6)
  a beta-D-galactosyl-(1<->1')-N-acylsphing-4-enine + H2O = D-galactose + an N-acylsphing-4-enine [RHEA:14297]
  cholesteryl 3-beta-D-glucoside + H2O = cholesterol + D-glucose [RHEA:11956]
  beta-D-glucosyl-N-(9Z-octadecenoyl)-sphing-4E-enine + cholesterol = N-(9Z-octadecenoyl)-sphing-4-enine + cholesteryl 3-beta-D-glucoside [RHEA:58324]
  a beta-D-galactosyl-(1<->1')-N-acylsphing-4-enine + cholesterol = cholesteryl 3-beta-D-galactoside + an N-acylsphing-4-enine [RHEA:70235]
  a beta-D-glucosyl-(1<->1')-N-acylsphing-4-enine + H2O = an N-acylsphing-4-enine + D-glucose [RHEA:13269]
  a beta-D-glucosyl-(1<->1')-N-acylsphing-4-enine + cholesterol = cholesteryl 3-beta-D-glucoside + an N-acylsphing-4-enine [RHEA:58264]
  1-(beta-D-galactosyl)-N-dodecanoylsphing-4-enine + cholesterol = cholesteryl 3-beta-D-galactoside + N-dodecanoylsphing-4-enine [RHEA:70255]
  beta-D-glucosyl-N-dodecanoylsphing-4-enine + cholesterol = N-dodecanoylsphing-4-enine + cholesteryl 3-beta-D-glucoside [RHEA:70307]
  a beta-D-xylosyl-(1<->1')-N-acylsphing-4-enine + cholesterol = cholesteryl 3-beta-D-xyloside + an N-acylsphing-4-enine [RHEA:70239]
  beta-D-glucosyl-N-octanoylsphing-4E-enine + cholesterol = N-octanoylsphing-4-enine + cholesteryl 3-beta-D-glucoside [RHEA:70303]
  beta-D-glucosyl-(1<->1')-N-(15Z-tetracosenoyl)-sphing-4-enine + cholesterol = N-(15Z-tetracosenoyl)-sphing-4-enine + cholesteryl 3-beta-D-glucoside [RHEA:70315]
  beta-D-xylosyl-(1<->1')-N-(9Z-octadecenoyl)-sphing-4-enine + cholesterol = cholesteryl 3-beta-D-xyloside + N-(9Z-octadecenoyl)-sphing-4-enine [RHEA:70251]
  beta-D-glucosyl-(1<->1)-N-octadecanoylsphing-4-enine + cholesterol = cholesteryl 3-beta-D-glucoside + N-octadecanoylsphing-4-enine [RHEA:70311]
Member: adrenodoxin-NADP(+) reductase (EC 1.18.1.6). Genes: Fdxr (ALACHE_R13882, A0A7L2C4K5)
  2 reduced [adrenodoxin] + NADP(+) + H(+) = 2 oxidized [adrenodoxin] + NADPH [RHEA:42312]
Member: galactosylceramidase (EC 3.2.1.46); glucosylceramidase (EC 3.2.1.45). Genes: Gba_1 (ALACHE_R00023, A0A7L2BEW8)
  beta-D-glucosyl-N-(9Z-octadecenoyl)-sphing-4E-enine + cholesterol = N-(9Z-octadecenoyl)-sphing-4-enine + cholesteryl 3-beta-D-glucoside [RHEA:58324]
  a beta-D-galactosyl-(1<->1')-N-acylsphing-4-enine + cholesterol = cholesteryl 3-beta-D-galactoside + an N-acylsphing-4-enine [RHEA:70235]
  1-(beta-D-galactosyl)-N-dodecanoylsphing-4-enine + cholesterol = cholesteryl 3-beta-D-galactoside + N-dodecanoylsphing-4-enine [RHEA:70255]
  cholesteryl 3-beta-D-glucoside + H2O = cholesterol + D-glucose [RHEA:11956]
  a beta-D-glucosyl-(1<->1')-N-acylsphing-4-enine + cholesterol = cholesteryl 3-beta-D-glucoside + an N-acylsphing-4-enine [RHEA:58264]
  a beta-D-galactosyl-(1<->1')-N-acylsphing-4-enine + H2O = D-galactose + an N-acylsphing-4-enine [RHEA:14297]
  a beta-D-glucosyl-(1<->1')-N-acylsphing-4-enine + H2O = an N-acylsphing-4-enine + D-glucose [RHEA:13269]
  beta-D-xylosyl-(1<->1')-N-(9Z-octadecenoyl)-sphing-4-enine + cholesterol = cholesteryl 3-beta-D-xyloside + N-(9Z-octadecenoyl)-sphing-4-enine [RHEA:70251]
  beta-D-glucosyl-(1<->1)-N-octadecanoylsphing-4-enine + cholesterol = cholesteryl 3-beta-D-glucoside + N-octadecanoylsphing-4-enine [RHEA:70311]
  a beta-D-xylosyl-(1<->1')-N-acylsphing-4-enine + cholesterol = cholesteryl 3-beta-D-xyloside + an N-acylsphing-4-enine [RHEA:70239]
  beta-D-glucosyl-N-octanoylsphing-4E-enine + cholesterol = N-octanoylsphing-4-enine + cholesteryl 3-beta-D-glucoside [RHEA:70303]
  beta-D-glucosyl-(1<->1')-N-(15Z-tetracosenoyl)-sphing-4-enine + cholesterol = N-(15Z-tetracosenoyl)-sphing-4-enine + cholesteryl 3-beta-D-glucoside [RHEA:70315]
  beta-D-glucosyl-N-dodecanoylsphing-4-enine + cholesterol = N-dodecanoylsphing-4-enine + cholesteryl 3-beta-D-glucoside [RHEA:70307]
Member: galactosylceramidase (EC 3.2.1.46); glucosylceramidase (EC 3.2.1.45). Genes: Gba_3 (ALACHE_R00028, A0A7L2BFE7)
  a beta-D-galactosyl-(1<->1')-N-acylsphing-4-enine + cholesterol = cholesteryl 3-beta-D-galactoside + an N-acylsphing-4-enine [RHEA:70235]
  cholesteryl 3-beta-D-glucoside + H2O = cholesterol + D-glucose [RHEA:11956]
  a beta-D-galactosyl-(1<->1')-N-acylsphing-4-enine + H2O = D-galactose + an N-acylsphing-4-enine [RHEA:14297]
  a beta-D-glucosyl-(1<->1')-N-acylsphing-4-enine + cholesterol = cholesteryl 3-beta-D-glucoside + an N-acylsphing-4-enine [RHEA:58264]
  a beta-D-glucosyl-(1<->1')-N-acylsphing-4-enine + H2O = an N-acylsphing-4-enine + D-glucose [RHEA:13269]
  beta-D-glucosyl-N-(9Z-octadecenoyl)-sphing-4E-enine + cholesterol = N-(9Z-octadecenoyl)-sphing-4-enine + cholesteryl 3-beta-D-glucoside [RHEA:58324]
  1-(beta-D-galactosyl)-N-dodecanoylsphing-4-enine + cholesterol = cholesteryl 3-beta-D-galactoside + N-dodecanoylsphing-4-enine [RHEA:70255]
  a beta-D-xylosyl-(1<->1')-N-acylsphing-4-enine + cholesterol = cholesteryl 3-beta-D-xyloside + an N-acylsphing-4-enine [RHEA:70239]
  beta-D-glucosyl-N-octanoylsphing-4E-enine + cholesterol = N-octanoylsphing-4-enine + cholesteryl 3-beta-D-glucoside [RHEA:70303]
  beta-D-glucosyl-(1<->1')-N-(15Z-tetracosenoyl)-sphing-4-enine + cholesterol = N-(15Z-tetracosenoyl)-sphing-4-enine + cholesteryl 3-beta-D-glucoside [RHEA:70315]
  beta-D-glucosyl-N-dodecanoylsphing-4-enine + cholesterol = N-dodecanoylsphing-4-enine + cholesteryl 3-beta-D-glucoside [RHEA:70307]
  beta-D-glucosyl-(1<->1)-N-octadecanoylsphing-4-enine + cholesterol = cholesteryl 3-beta-D-glucoside + N-octadecanoylsphing-4-enine [RHEA:70311]
  beta-D-xylosyl-(1<->1')-N-(9Z-octadecenoyl)-sphing-4-enine + cholesterol = cholesteryl 3-beta-D-xyloside + N-(9Z-octadecenoyl)-sphing-4-enine [RHEA:70251]
Member: galactosylceramidase (EC 3.2.1.46); glucosylceramidase (EC 3.2.1.45). Genes: Gba_4 (ALACHE_R00029, A0A7L2BHY6)
  1-(beta-D-galactosyl)-N-dodecanoylsphing-4-enine + cholesterol = cholesteryl 3-beta-D-galactoside + N-dodecanoylsphing-4-enine [RHEA:70255]
  a beta-D-galactosyl-(1<->1')-N-acylsphing-4-enine + H2O = D-galactose + an N-acylsphing-4-enine [RHEA:14297]
  a beta-D-glucosyl-(1<->1')-N-acylsphing-4-enine + H2O = an N-acylsphing-4-enine + D-glucose [RHEA:13269]
  cholesteryl 3-beta-D-glucoside + H2O = cholesterol + D-glucose [RHEA:11956]
  a beta-D-galactosyl-(1<->1')-N-acylsphing-4-enine + cholesterol = cholesteryl 3-beta-D-galactoside + an N-acylsphing-4-enine [RHEA:70235]
  beta-D-glucosyl-N-(9Z-octadecenoyl)-sphing-4E-enine + cholesterol = N-(9Z-octadecenoyl)-sphing-4-enine + cholesteryl 3-beta-D-glucoside [RHEA:58324]
  a beta-D-glucosyl-(1<->1')-N-acylsphing-4-enine + cholesterol = cholesteryl 3-beta-D-glucoside + an N-acylsphing-4-enine [RHEA:58264]
  a beta-D-xylosyl-(1<->1')-N-acylsphing-4-enine + cholesterol = cholesteryl 3-beta-D-xyloside + an N-acylsphing-4-enine [RHEA:70239]
  beta-D-glucosyl-N-octanoylsphing-4E-enine + cholesterol = N-octanoylsphing-4-enine + cholesteryl 3-beta-D-glucoside [RHEA:70303]
  beta-D-glucosyl-(1<->1')-N-(15Z-tetracosenoyl)-sphing-4-enine + cholesterol = N-(15Z-tetracosenoyl)-sphing-4-enine + cholesteryl 3-beta-D-glucoside [RHEA:70315]
  beta-D-xylosyl-(1<->1')-N-(9Z-octadecenoyl)-sphing-4-enine + cholesterol = cholesteryl 3-beta-D-xyloside + N-(9Z-octadecenoyl)-sphing-4-enine [RHEA:70251]
  beta-D-glucosyl-N-dodecanoylsphing-4-enine + cholesterol = N-dodecanoylsphing-4-enine + cholesteryl 3-beta-D-glucoside [RHEA:70307]
  beta-D-glucosyl-(1<->1)-N-octadecanoylsphing-4-enine + cholesterol = cholesteryl 3-beta-D-glucoside + N-octadecanoylsphing-4-enine [RHEA:70311]
Other members. Genes: Star (ALACHE_R09381, A0A7L2BYH1)

Pathway: cholesterol metabolism (steroid metabolism) in Alaudala cheleensis.
